EMBL GEMs Streptacidiphilus rugosus AM 16: Cysteine Metabolism
Organism: Streptacidiphilus rugosus AM 16
9 reactions and 18 genes.
The model file names no subsystems; reactions are grouped by the subsystem or pathway that their identifiers have in BiGG, VMH, KEGG or MetaCyc, so a group may be only a fragment of its pathway.

1. Alanyl aminopeptidase (cys-gly) (AMPTASECG), EC 3.4.13.18
   Cys-Gly + H2O -> L-Cysteine + Glycine  (cytosol)
   Genes: WP_037604871.1 or WP_037605204.1

2. Cysteine synthase  Thiosulfate (AHSERL4), EC 2.5.1.47, 2.5.1.49, 4.2.99.8
   O-Acetyl-L-serine + Reduced thioredoxin + Thiosulfate <-> Acetate + L-Cysteine + H+ + Sulfite + Oxidized thioredoxin  (cytosol)

3. Cysteine Desulfhydrase (CYSDS), EC 4.4.1.8
   L-Cysteine + H2O -> Hydrogen sulfide + Ammonium + Pyruvate  (cytosol)
   Genes: WP_037605335.1 or WP_037606522.1

4. Cysteine synthase (CYSS), EC 2.5.1.65
   O-Acetyl-L-serine + Hydrogen sulfide -> Acetate + L-Cysteine + H+  (cytosol)
   Genes: WP_037601696.1 or WP_037605374.1 or WP_037606645.1 or WP_063774138.1

5. Sulfate adenyltransferase (SADT2), EC 2.7.7.4
   ATP + GTP + H2O + Sulfate -> Adenosine 5'-phosphosulfate + GDP + Phosphate + Diphosphate  (cytosol)
   Genes: WP_037605732.1 or (WP_037604682.1 and WP_037604683.1)

6. Adenylyl-sulfate kinase (ADSK), EC 2.7.1.25
   Adenosine 5'-phosphosulfate + ATP -> ADP + H+ + 3'-Phosphoadenylyl sulfate  (cytosol)
   Genes: WP_051943228.1 or WP_051944509.1 or (WP_037604682.1 and WP_037604683.1)

7. Phosphoadenylyl-sulfate reductase (thioredoxin) (PAPSR), EC 1.8.4.8
   3'-Phosphoadenylyl sulfate + Reduced thioredoxin -> 2 H+ + Adenosine 3',5'-bisphosphate + Sulfite + Oxidized thioredoxin  (cytosol)
   Genes: WP_037601515.1 or WP_037601568.1 or WP_037604681.1

8. 3',5'-bisphosphate nucleotidase (BPNT), EC 3.1.3.7
   H2O + Adenosine 3',5'-bisphosphate -> AMP + Phosphate  (cytosol)

9. Serine O-acetyltransferase (SERAT), EC 2.3.1.30
   Acetyl-CoA + L-Serine <-> O-Acetyl-L-serine + Coenzyme A  (cytosol)
   Genes: WP_037602812.1 or WP_037607595.1